Organism: Levilactobacillus bambusae. Proteins placed by automatic annotation (unreviewed entries).

Sub-pathway: carbamoyl phosphate from L-arginine
Step 1 of 2: arginine deiminase (EC 3.5.3.6). Genes: arcA (DCM90_02510, A0A2V1N5M2)
  L-arginine + H2O = L-citrulline + NH4(+) [RHEA:19597]

Pathway: L-arginine degradation via ADI pathway (amino-acid degradation) in Levilactobacillus bambusae.
